# RNA biosynthesis > RNA polymerase II-dependent transcription > transcription co-activation > MEDIATOR complex > middle module

Organism: Lolium perenne
Source: MapMan bin assignment (PLAZA 5.0)

RNA biosynthesis > RNA polymerase II-dependent transcription > transcription co-activation > MEDIATOR complex > middle module > component MED4 (2):
V3.Lp_chr5_0G17692, V3.Lp_chr5_0G17698

RNA biosynthesis > RNA polymerase II-dependent transcription > transcription co-activation > MEDIATOR complex > middle module > component MED7 (2):
- V3.Lp_chr5_0G7532
- V3.Lp_chr6_0G2376

RNA biosynthesis > RNA polymerase II-dependent transcription > transcription co-activation > MEDIATOR complex > middle module > component MED10 (1):
V3.Lp_chr5_0G17056

RNA biosynthesis > RNA polymerase II-dependent transcription > transcription co-activation > MEDIATOR complex > middle module > component MED31 (1):
V3.Lp_chr1_0G11274

Identifier: 15.3.4.4.2
Parent bin: RNA biosynthesis > RNA polymerase II-dependent transcription > transcription co-activation > MEDIATOR complex
Child terms with annotated genes: RNA biosynthesis > RNA polymerase II-dependent transcription > transcription co-activation > MEDIATOR complex > middle module > component MED4 (2); RNA biosynthesis > RNA polymerase II-dependent transcription > transcription co-activation > MEDIATOR complex > middle module > component MED7 (2); RNA biosynthesis > RNA polymerase II-dependent transcription > transcription co-activation > MEDIATOR complex > middle module > component MED10 (1); RNA biosynthesis > RNA polymerase II-dependent transcription > transcription co-activation > MEDIATOR complex > middle module > component MED31 (1)
